Protein biosynthesis > aminoacyl-tRNA synthetase activities > phenylalanine-tRNA ligase heterodimer
Triticum dicoccoides, MapMan bin assignment (PLAZA 5.0)

Identifier: 17.2.16
Parent bin: Protein biosynthesis > aminoacyl-tRNA synthetase activities
Child terms with annotated genes: Protein biosynthesis > aminoacyl-tRNA synthetase activities > phenylalanine-tRNA ligase heterodimer > subunit alpha (4); Protein biosynthesis > aminoacyl-tRNA synthetase activities > phenylalanine-tRNA ligase heterodimer > subunit beta (4)

Protein biosynthesis > aminoacyl-tRNA synthetase activities > phenylalanine-tRNA ligase heterodimer > subunit alpha (4):
- TRIDC5BG035860
- TRIDC5AG033980
- TRIDC6BG056400
- TRIDC6AG048280

Protein biosynthesis > aminoacyl-tRNA synthetase activities > phenylalanine-tRNA ligase heterodimer > subunit beta (4):
- LOC119300591 (phenylalanine--tRNA ligase beta subunit, cytoplasmic-like)
- TRIDC1AG029680
- TRIDC1BG035210
- TRIDC5BG017480
